# Phenylalanine metabolism - Halocella sp. SP3-1
KEGG pathway hals00360
Organism: Halocella sp. SP3-1 (Prokaryotes > Bacteria > Clostridia > Halocella)
Derived from the reference map by orthology, which does not show that the pathway is active here.
Class: Metabolism > Amino acid metabolism

[Reactions]
- Phenylacetic acid => Phenylacetyl-CoA. ATP + Phenylacetic acid + CoA <=> AMP + Diphosphate + Phenylacetyl-CoA (R02539, EC 6.2.1.30). Catalysed by phenylacetate-CoA ligase: D7D81_06195, D7D81_14280.
- (3S)-3-Hydroxyadipyl-CoA => 3-Oxoadipyl-CoA. (3S)-3-Hydroxyadipyl-CoA + NAD+ <=> 3-Oxoadipyl-CoA + NADH + H+ (R06941, EC 1.1.1.157). Catalysed by 3-hydroxybutyryl-CoA dehydrogenase: D7D81_07355.
- trans-Cinnamate => Phenylpropanoate. Phenylpropanoate + NAD+ <=> trans-Cinnamate + NADH + H+ (R02252, EC 1.3.1.31). Catalysed by 2-enoate reductase: D7D81_07875.
- Phenylacetyl-CoA => Phenylacetic acid. Phenylacetyl-CoA + H2O <=> Phenylacetic acid + CoA (R09840, EC 3.1.2.-). Catalysed by acyl-CoA thioesterase: D7D81_18435.
- Phenylpyruvate <=> L-Phenylalanine. L-Phenylalanine + 2-Oxoglutarate <=> Phenylpyruvate + L-Glutamate (R00694, EC 2.6.1.1, 2.6.1.9). Catalysed by aspartate aminotransferase: D7D81_11730; histidinol-phosphate aminotransferase: D7D81_00270, D7D81_10850.
